Organism: Acholeplasma laidlawii PG-8A. Proteins placed by automatic annotation (unreviewed entries).

Sub-pathway: AMP from IMP
Step 2 of 2: adenylosuccinate lyase (EC 4.3.2.2). Genes: purB (ACL_1332, A9NHU6)
  N(6)-(1,2-dicarboxyethyl)-AMP = fumarate + AMP [RHEA:16853]
  (2S)-2-[5-amino-1-(5-phospho-beta-D-ribosyl)imidazole-4-carboxamido]succinate = 5-amino-1-(5-phospho-beta-D-ribosyl)imidazole-4-carboxamide + fumarate [RHEA:23920]

Pathway: AMP biosynthesis via de novo pathway (purine metabolism) in Acholeplasma laidlawii PG-8A.
